Organism: Pisum sativum
Source: MapMan bin assignment (PLAZA 5.0)

Genes assigned to this bin (3):
- Psat5g239480
- Psat5g295200
- Psat4g196800

MapMan bin: Cell cycle organisation > organellar DNA replication > genome stability maintenance > RecA-activity effector (RadA)
Identifier: 13.5.8.4
Parent bin: Cell cycle organisation > organellar DNA replication > genome stability maintenance
